MapMan bin: Amino acid metabolism > biosynthesis > glutamate family > histidine > imidazoleglycerol-phosphate synthase
Species: Aegilops tauschii
Database: MapMan bin assignment (PLAZA 5.0)
Identifier: 4.1.1.2.5
Parent bin: Amino acid metabolism > biosynthesis > glutamate family > histidine

Genes assigned to this bin (1):
- AET4Gv20557800
